Organism: Utricularia gibba
Source: MapMan bin assignment (PLAZA 5.0)

Genes assigned to this bin (12):
unitig_14.g30623, unitig_22.g5132, unitig_22.g5631, unitig_27.g25243, unitig_52.g17140, unitig_578.g16369, unitig_62.g23261, unitig_62.g23715, unitig_748.g8248, unitig_749.g13309, unitig_8.g3585, unitig_8.g4209

MapMan bin: RNA biosynthesis > transcriptional regulation > B3  transcription factor superfamily > transcription factor (RAV/NGATHA)
Identifier: 15.5.5.3
Parent bin: RNA biosynthesis > transcriptional regulation > B3  transcription factor superfamily
